Pyridoxine 5'-phosphate biosynthesis in Mycolicibacterium wolinskyi

Class: Cofactor biosynthesis. Proteins placed by automatic annotation (unreviewed entries).

Sub-pathway: pyridoxine 5'-phosphate from D-erythrose 4-phosphate
Step 3 of 5: phosphoserine transaminase (EC 2.6.1.52). Genes: serC (AFM11_07990, A0A132PRD7)
  O-phospho-L-serine + 2-oxoglutarate = 3-phosphooxypyruvate + L-glutamate [RHEA:14329]
  4-(phosphooxy)-L-threonine + 2-oxoglutarate = (R)-3-hydroxy-2-oxo-4-phosphooxybutanoate + L-glutamate [RHEA:16573]
